A KEGG organism pathway
Organism: Pangasianodon hypophthalmus (striped catfish) (Eukaryotes > Animals > Fishes > Siluriformes)
Projected from a reference pathway through KEGG orthologs, so not all of it need apply to this organism.

## Genes
  cdk7 (113536819): cyclin-dependent kinase 7 [K02202; EC 2.7.11.22, 2.7.11.23]
  tbpl2 (113538839): TATA box-binding protein-like protein 2 [K03120]
  tbp (113540337): TATA-box-binding protein [K03120]
  tbpl1 (113545526): TATA box-binding protein-like protein 1 [K03120]
  gtf2a1 (113524756): transcription initiation factor IIA subunit 1-like [K03122]
  gtf2a1l (113545791): TFIIA-alpha and beta-like factor [K03122]
  gtf2a2 (113523938): transcription initiation factor IIA subunit 2 [K03123]
  gtf2b (113539325): transcription initiation factor IIB [K03124]
  taf12 (113526652): transcription initiation factor TFIID subunit 12 [K03126]
  taf13 (113530529): transcription initiation factor TFIID subunit 13 [K03127]
  taf2 (113547054): transcription initiation factor TFIID subunit 2 [K03128]
  taf4l (113529098): transcription initiation factor TFIID subunit 4-like [K03129]
  113534608: transcription initiation factor TFIID subunit 4B-like isoform X1 [K03129]
  taf4 (113539581): transcription initiation factor TFIID subunit 4 [K03129]
  taf4b (113545206): transcription initiation factor TFIID subunit 4-like [K03129]
  taf5l (113537340): TAF5-like RNA polymerase II p300/CBP-associated factor-associated factor 65 kDa subunit 5L [K03130]
  taf5 (113537646): transcription initiation factor TFIID subunit 5 isoform X1 [K03130]
  taf6 (113528744): transcription initiation factor TFIID subunit 6 [K03131]
  taf6l (113540561): TAF6-like RNA polymerase II p300/CBP-associated factor-associated factor 65 kDa subunit 6L [K03131]
  taf7 (113529409): transcription initiation factor TFIID subunit 7-like [K03132]
  taf10 (113526808): transcription initiation factor TFIID subunit 10 isoform X1 [K03134]
  taf11 (113545532): transcription initiation factor TFIID subunit 11 [K03135]
  gtf2e1 (113547033): general transcription factor IIE subunit 1 [K03136]
  gtf2e2 (113544261): transcription initiation factor IIE subunit beta [K03137]
  gtf2f1 (113523771): general transcription factor IIF subunit 1 [K03138]
  gtf2f2b (113523794): general transcription factor IIF subunit 2-like [K03139; EC 5.6.2.-]
  gtf2f2a (113537597): general transcription factor IIF subunit 2-like isoform X1 [K03139; EC 5.6.2.-]
  gtf2h1 (113530109): general transcription factor IIH subunit 1 [K03141]
  gtf2h2 (113542214): general transcription factor IIH subunit 2-like protein isoform X1 [K03142]
  gtf2h3 (113542262): general transcription factor IIH subunit 3 [K03143]
  gtf2h4 (113543717): general transcription factor IIH subunit 4 [K03144]
  ccnh (113536995): cyclin-H isoform X1 [K06634]
  ercc3 (113538499): general transcription and DNA repair factor IIH helicase subunit XPB [K10843; EC 5.6.2.4]
  ercc2 (113532769): general transcription and DNA repair factor IIH helicase subunit XPD [K10844; EC 5.6.2.3]
  gtf2h5 (113532117): general transcription factor IIH subunit 5 [K10845]
  taf9 (113541410): transcription initiation factor TFIID subunit 9 [K14535]
  taf8 (113530342): transcription initiation factor TFIID subunit 8 [K14649]
  taf3 (113532038): transcription initiation factor TFIID subunit 3 [K14650]

Name of this pathway: Basal transcription factors - Pangasianodon hypophthalmus (striped catfish)
KEGG pathway phyp03022
Class: Genetic Information Processing > Transcription
